Methylglyoxal degradation in Pseudoalteromonas porphyrae

Class: Secondary metabolite metabolism. Proteins placed by automatic annotation (unreviewed entries).

Sub-pathway: (R)-lactate from methylglyoxal
Step 1 of 2: lactoylglutathione lyase (EC 4.4.1.5). Genes: ADS77_15865 (A0A0N1MTS6)
  (R)-S-lactoylglutathione = methylglyoxal + glutathione [RHEA:19069]
Step 2 of 2: hydroxyacylglutathione hydrolase (EC 3.1.2.6). Genes: gloB (ADS77_10080, A0A0N1MUE3)
  an S-(2-hydroxyacyl)glutathione + H2O = a 2-hydroxy carboxylate + glutathione + H(+) [RHEA:21864]
